Organism: Carica papaya
Source: MapMan bin assignment (PLAZA 5.0)

Genes assigned to this bin (1):
- Cpa.g.sc81.117

MapMan bin: Protein homeostasis > proteolysis > metallopeptidase activities > FtsH endopeptidase activities > FtsH mitochondrial protease complexes > FtsH3/10 matrix-AAA protease heterodimers > component Fts3/10
Identifier: 19.4.5.8.1.2.1
Parent bin: Protein homeostasis > proteolysis > metallopeptidase activities > FtsH endopeptidase activities > FtsH mitochondrial protease complexes > FtsH3/10 matrix-AAA protease heterodimers
